# Mycolic acid biosynthesis - Macrococcus equi
KEGG pathway maeq00074
Organism: Macrococcus equi (Prokaryotes > Bacteria > Bacilli > Macrococcus)
Projected from a reference pathway through KEGG orthologs, so not all of it need apply to this organism.
Only part of this genome's gene assignments is listed here.
Class: Metabolism > Lipid metabolism

[Reactions]
* Apo-[acyl-carrier protein] => Acyl-carrier protein. CoA + Apo-[acyl-carrier protein] <=> Adenosine 3',5'-bisphosphate + Acyl-carrier protein (R01625, EC 2.7.8.7). Catalysed by holo-[acyl-carrier protein] synthase: acpS (ACMGE4_00515).
